Exopolysaccharide biosynthesis - Eutrema salsugineum (saltwater cress)
KEGG pathway eus00543
Organism: Eutrema salsugineum (saltwater cress) (Eukaryotes > Plants > Eudicots > Mustard family)
The steps and any description are KEGG's general ones. This genome's genes are matched to them by orthology.
Class: Metabolism > Glycan biosynthesis and metabolism

Extracellular polysaccharides or exopolysaccharides (EPS) are diverse macromolecules synthesized by microorganisms and secreted into the surrounding environment. Major parts of biofilms for bacterial communities are formed by exopolysaccharides, such as colonic acid, alginate, Psl polysaccharide, poly-N-acetyl-glucosamine and vibrio polysaccharide. Other examples of EPSs include amylovoran and stewartan in plant-pathogenic bacteria, as well as industrially used xanthan.

Genes:
* EUTSA_v10012384mg: hypothetical protein [K00640; EC 2.3.1.30]
* EUTSA_v10014167mg: hypothetical protein [K00640; EC 2.3.1.30]
* EUTSA_v10020893mg: hypothetical protein [K00640; EC 2.3.1.30]
* EUTSA_v10022779mg: hypothetical protein [K00640; EC 2.3.1.30]
* EUTSA_v10025792mg: hypothetical protein [K00640; EC 2.3.1.30]
